# Lipid metabolism > sphingolipid biosynthesis > ceramide kinase

Organism: Setaria italica
Source: MapMan bin assignment (PLAZA 5.0)

Genes assigned to this bin (1):
- Seita.1G258500

Identifier: 5.4.13
Parent bin: Lipid metabolism > sphingolipid biosynthesis
